Polyketide sugar unit biosynthesis - Allosphingosinicella flava
KEGG pathway sflv00523
Organism: Allosphingosinicella flava (Prokaryotes > Bacteria > Alphaproteobacteria > Allosphingosinicella)
Projected from a reference pathway through KEGG orthologs, so not all of it need apply to this organism.
Class: Metabolism > Metabolism of terpenoids and polyketides

Reactions
- dTDP-4-dehydro-beta-L-rhamnose => dTDP-L-rhamnose. dTDP-L-rhamnose + NADP+ <=> dTDP-4-dehydro-beta-L-rhamnose + NADPH + H+ (R02777, EC 1.1.1.133). Catalysed by dTDP-4-dehydrorhamnose reductase: IC614_12260.
- dTDP-6-deoxy-beta-L-talose <=> dTDP-L-rhamnose (R10279, EC 5.1.3.25). Catalysed by dTDP-L-rhamnose 4-epimerase: IC614_02060.
